A KEGG organism pathway
Organism: Sphingobacterium cellulitidis (Prokaryotes > Bacteria > Bacteroidota > Sphingobacterium)
Genes are placed on KEGG's reference pathway by orthology. The organism may not use every step.
Only part of this genome's gene assignments is listed here.

Reactions
* Acetyl-[acyl-carrier protein] + Malonyl-[acyl-carrier protein] => Acetoacetyl-[acp]. Acetyl-[acyl-carrier protein] + Malonyl-[acyl-carrier protein] <=> Acetoacetyl-[acp] + CO2 + Acyl-carrier protein (R04355, EC 2.3.1.179). Catalysed by 3-oxoacyl-[acyl-carrier-protein] synthase II: fabF (ACF3OC_11095), fabF (ACF3OC_16420).
* Butyryl-[acp] + Malonyl-[acyl-carrier protein] => 3-Oxohexanoyl-[acp]. Butyryl-[acp] + Malonyl-[acyl-carrier protein] <=> 3-Oxohexanoyl-[acp] + CO2 + Acyl-carrier protein (R04952, EC 2.3.1.179). Catalysed by 3-oxoacyl-[acyl-carrier-protein] synthase II: fabF.
* Hexanoyl-[acp] + Malonyl-[acyl-carrier protein] => 3-Oxooctanoyl-[acp]. Hexanoyl-[acp] + Malonyl-[acyl-carrier protein] <=> 3-Oxooctanoyl-[acp] + CO2 + Acyl-carrier protein (R04957, EC 2.3.1.179). Catalysed by 3-oxoacyl-[acyl-carrier-protein] synthase II: fabF.
* Octanoyl-[acp] + Malonyl-[acyl-carrier protein] => 3-Oxodecanoyl-[acp]. Octanoyl-[acp] + Malonyl-[acyl-carrier protein] <=> 3-Oxodecanoyl-[acp] + CO2 + Acyl-carrier protein (R04960, EC 2.3.1.179). Catalysed by 3-oxoacyl-[acyl-carrier-protein] synthase II: fabF.
* Decanoyl-[acp] + Malonyl-[acyl-carrier protein] => 3-Oxododecanoyl-[acp]. Decanoyl-[acp] + Malonyl-[acyl-carrier protein] <=> 3-Oxododecanoyl-[acp] + CO2 + Acyl-carrier protein (R04963, EC 2.3.1.179). Catalysed by 3-oxoacyl-[acyl-carrier-protein] synthase II: fabF.
* Dodecanoyl-[acyl-carrier protein] + Malonyl-[acyl-carrier protein] => 3-Oxotetradecanoyl-[acp]. Dodecanoyl-[acyl-carrier protein] + Malonyl-[acyl-carrier protein] <=> 3-Oxotetradecanoyl-[acp] + CO2 + Acyl-carrier protein (R04726, EC 2.3.1.179). Catalysed by 3-oxoacyl-[acyl-carrier-protein] synthase II: fabF.
* Tetradecanoyl-[acp] + Malonyl-[acyl-carrier protein] => 3-Oxohexadecanoyl-[acp]. Tetradecanoyl-[acp] + Malonyl-[acyl-carrier protein] <=> 3-Oxohexadecanoyl-[acp] + CO2 + Acyl-carrier protein (R04968, EC 2.3.1.179). Catalysed by 3-oxoacyl-[acyl-carrier-protein] synthase II: fabF.
* Acetyl-CoA <=> Malonyl-CoA. ATP + Acetyl-CoA + HCO3- <=> ADP + Orthophosphate + Malonyl-CoA (R00742, EC 6.4.1.2). Catalysed by acetyl-CoA carboxylase, biotin carboxylase subunit: accC (ACF3OC_02815).
* Acyl-[acyl-carrier protein] + Malonyl-[acyl-carrier protein] => 3-Oxoacyl-[acyl-carrier protein]. Acyl-[acyl-carrier protein] + Malonyl-[acyl-carrier protein] <=> 3-Oxoacyl-[acyl-carrier protein] + CO2 + Acyl-carrier protein (R02768, EC 2.3.1.179). Catalysed by 3-oxoacyl-[acyl-carrier-protein] synthase II: fabF.
* Hexadecanoyl-[acp] + Malonyl-[acyl-carrier protein] => 3-Oxostearoyl-[acp]. Hexadecanoyl-[acp] + Malonyl-[acyl-carrier protein] <=> 3-Oxostearoyl-[acp] + Acyl-carrier protein + CO2 (R07762, EC 2.3.1.179). Catalysed by 3-oxoacyl-[acyl-carrier-protein] synthase II: fabF.

This pathway is Fatty acid biosynthesis - Sphingobacterium cellulitidis.
KEGG pathway scel00061
Class: Metabolism > Lipid metabolism
